One subsystem of EMBL GEMs Polaromonas naphthalenivorans CJ2, a genome-scale metabolic model of Polaromonas naphthalenivorans CJ2: 137 reactions and 132 genes.
The model file names no subsystems; reactions are grouped by the subsystem or pathway that their identifiers have in BiGG, VMH, KEGG or MetaCyc, so a group may be only a fragment of its pathway.

1. 4-amino-4-deoxychorismate synthase, EC 2.6.1.85
   Chorismate + L-Glutamine → 4-amino-4-deoxychorismate + L-Glutamate  (cytosol)
   Genes: WP_011800350.1

2. 4-aminobenzoate synthase, EC 4.1.3.38
   4-amino-4-deoxychorismate → 4-Aminobenzoate + H+ + Pyruvate  (cytosol)
   Genes: WP_011800350.1 or WP_011801337.1

3. Dihydropteroate synthase, EC 2.5.1.15
   4-Aminobenzoate + 6-hydroxymethyl-dihydropterin pyrophosphate → Dihydropteroate + Diphosphate  (cytosol)
   Genes: WP_011801989.1

4. Dihydrofolate synthase, EC 6.3.2.17
   ATP + Dihydropteroate + L-Glutamate → ADP + 7,8-Dihydrofolate + H+ + Phosphate  (cytosol)
   Genes: WP_041376543.1

5. Dihydrofolate reductase, EC 1.5.1.3
   7,8-Dihydrofolate + H+ + NADPH ⇌ NADP+ + 5,6,7,8-Tetrahydrofolate  (cytosol)
   Genes: WP_011802152.1

6. 1-deoxy-D-xylulose 5-phosphate synthase, EC 2.2.1.7
   Glyceraldehyde 3-phosphate + H+ + Pyruvate → CO2 + 1-deoxy-D-xylulose 5-phosphate  (cytosol)
   Genes: WP_011800902.1

7. 1-deoxy-D-xylulose reductoisomerase, EC 1.1.1.267
   1-deoxy-D-xylulose 5-phosphate + H+ + NADPH → 2-C-methyl-D-erythritol 4-phosphate + NADP+  (cytosol)
   Genes: WP_011801155.1

8. 2-C-methyl-D-erythritol 4-phosphate cytidylyltransferase, EC 2.7.7.60
   2-C-methyl-D-erythritol 4-phosphate + CTP + H+ → 4-(cytidine 5'-diphospho)-2-C-methyl-D-erythritol + Diphosphate  (cytosol)

9. 4-(cytidine 5'-diphospho)-2-C-methyl-D-erythritol kinase, EC 2.7.1.148
   4-(cytidine 5'-diphospho)-2-C-methyl-D-erythritol + ATP → 2-phospho-4-(cytidine 5'-diphospho)-2-C-methyl-D-erythritol + ADP + H+  (cytosol)
   Genes: WP_011800311.1

10. 2-C-methyl-D-erythritol 2,4-cyclodiphosphate synthase, EC 4.6.1.12
   2-phospho-4-(cytidine 5'-diphospho)-2-C-methyl-D-erythritol → 2-C-methyl-D-erythritol 2,4-cyclodiphosphate + CMP  (cytosol)

11. 2C-methyl-D-erythritol 2,4 cyclodiphosphate dehydratase
   2-C-methyl-D-erythritol 2,4-cyclodiphosphate + NADH → 1-hydroxy-2-methyl-2-(E)-butenyl 4-diphosphate + H2O + NAD+  (cytosol)
   Genes: WP_011801263.1 or WP_011802005.1

12. 1-hydroxy-2-methyl-2-(E)-butenyl 4-diphosphate reductase (dmpp), EC 1.17.1.2
   H+ + 1-hydroxy-2-methyl-2-(E)-butenyl 4-diphosphate + NADH → Dimethylallyl diphosphate + H2O + NAD+  (cytosol)
   Genes: WP_011802175.1 or WP_011802705.1

13. Dimethylallyltranstransferase, EC 2.5.1.1
   Dimethylallyl diphosphate + Isopentenyl diphosphate → Geranyl diphosphate + Diphosphate  (cytosol)
   Genes: WP_041376598.1

14. Geranyltranstransferase, EC 2.5.1.10
   Geranyl diphosphate + Isopentenyl diphosphate → Farnesyl diphosphate + Diphosphate  (cytosol)
   Genes: WP_041376598.1 or WP_041376733.1

15. Heme O synthase, EC 2.5.1.-
   Farnesyl diphosphate + H2O + Protoheme → Heme O + Diphosphate  (cytosol)
   Genes: WP_011800298.1

16. Octaprenyl pyrophosphate synthase, EC 2.5.1.90
   Farnesyl diphosphate + 5 Isopentenyl diphosphate → All-trans-Octaprenyl diphosphate + 5 Diphosphate  (cytosol)
   Genes: WP_011800166.1

17. 1,4-dihydroxy-2-naphthoate octaprenyltransferase
   1,4-Dihydroxy-2-naphthoate + All-trans-Octaprenyl diphosphate → 2-Demethylmenaquinone 8 + CO2 + H+ + Diphosphate  (cytosol)
   Genes: WP_011800648.1

18. S-adenosylmethione:2-demethylmenaquinone methyltransferase
   2-Demethylmenaquinone 8 + S-Adenosyl-L-methionine → S-Adenosyl-L-homocysteine + H+ + Menaquinone 8  (cytosol)
   Genes: WP_011800195.1 or WP_011801757.1

19. L-aspartate oxidase
   L-Aspartate + Menaquinone 8 → H+ + Iminoaspartate + Menaquinol 8  (cytosol)
   Genes: WP_011800367.1

20. Quinolinate synthase, EC 2.5.1.72
   Dihydroxyacetone phosphate + Iminoaspartate → 2 H2O + Phosphate + Quinolinate  (cytosol)
   Genes: WP_011800349.1

21. Nicotinate-nucleotide diphosphorylase (carboxylating), EC 2.4.2.19
   2 H+ + 5-Phospho-alpha-D-ribose 1-diphosphate + Quinolinate → CO2 + Nicotinate D-ribonucleotide + Diphosphate  (cytosol)
   Genes: WP_011798423.1 or WP_011800348.1 or WP_011801428.1

22. 1,4-dihydroxy-2-naphthoate octaprenyltransferase, EC 2.5.1.74
   1,4-Dihydroxy-2-naphthoate + H+ + All-trans-Octaprenyl diphosphate → 2-Demethylmenaquinol 8 + CO2 + Diphosphate  (cytosol)
   Genes: WP_011800648.1

23. S-adenosylmethione:2-demthylmenaquinole methyltransferase (menaquinone 8), EC 2.1.1.163
   2-Demethylmenaquinol 8 + S-Adenosyl-L-methionine → S-Adenosyl-L-homocysteine + H+ + Menaquinol 8  (cytosol)
   Genes: WP_011800195.1 or WP_011800437.1

24. Hydroxybenzoate octaprenyltransferase, EC 2.5.1.39
   4-Hydroxybenzoate + All-trans-Octaprenyl diphosphate → 3-Octaprenyl-4-hydroxybenzoate + Diphosphate  (cytosol)
   Genes: WP_011799756.1

25. Octaprenyl-hydroxybenzoate decarboxylase, EC 4.1.1.98
   3-Octaprenyl-4-hydroxybenzoate + H+ → 2-Octaprenylphenol + CO2  (cytosol)
   Genes: WP_011802739.1

26. 2-Octaprenylphenol hydroxylase
   2-Octaprenylphenol + 0.5 O2 → 2-Octaprenyl-6-hydroxyphenol  (cytosol)
   Genes: WP_011800198.1

27. Undecaprenyl diphosphate synthase, EC 2.5.1, 2.5.1.31, 2.5.1.
   Farnesyl diphosphate + 8 Isopentenyl diphosphate → 8 Diphosphate + Undecaprenyl diphosphate  (cytosol)
   Genes: WP_011801153.1 or WP_011802562.1

28. 1-hydroxy-2-methyl-2-(E)-butenyl 4-diphosphate reductase (ipdp), EC 1.17.1.2
   H+ + 1-hydroxy-2-methyl-2-(E)-butenyl 4-diphosphate + NADH → H2O + Isopentenyl diphosphate + NAD+  (cytosol)
   Genes: WP_011802175.1 or WP_011802705.1

29. Pyridoxine 5'-phosphate synthase
   1-deoxy-D-xylulose 5-phosphate + NAD+ + O-Phospho-4-hydroxy-L-threonine → CO2 + H+ + 2 H2O + NADH + Pyridoxine 5'-phosphate + Phosphate  (cytosol)

30. Pyridoxine 5'-phosphate oxidase, EC 1.4.3.5
   O2 + Pyridoxine 5'-phosphate → Hydrogen peroxide + Pyridoxal 5'-phosphate  (cytosol)
   Genes: WP_011801821.1 or WP_011802362.1

31. D-alanine transaminase
   D-Alanine + Pyridoxal 5'-phosphate → Pyridoxamine 5'-phosphate + Pyruvate  (cytosol)
   Genes: WP_011802280.1 or WP_011803013.1

32. Pyridoxamine 5'-phosphate oxidase, EC 1.4.3.5
   H2O + O2 + Pyridoxamine 5'-phosphate → Hydrogen peroxide + Ammonium + Pyridoxal 5'-phosphate  (cytosol)
   Genes: WP_011801821.1 or WP_011802362.1

33. Alanine transaminase
   L-Alanine + Pyridoxal 5'-phosphate → Pyridoxamine 5'-phosphate + Pyruvate  (cytosol)
   Genes: WP_011802280.1 or WP_011803013.1

34. Thiazole phosphate synthesis
   ATP + L-Cysteine + 1-deoxy-D-xylulose 5-phosphate + L-Tyrosine → 4-Methyl-5-(2-phosphoethyl)-thiazole + L-Alanine + AMP + CO2 + H+ + H2O + Diphosphate + 4-Hydroxy-benzyl alcohol  (cytosol)
   Genes: WP_011799457.1 or WP_011799458.1 or WP_041377434.1

35. Thiamine-phosphate diphosphorylase, EC 2.5.1.3
   2-Methyl-4-amino-5-hydroxymethylpyrimidine diphosphate + 4-Methyl-5-(2-phosphoethyl)-thiazole + H+ → Diphosphate + Thiamin monophosphate  (cytosol)
   Genes: WP_011799459.1 or WP_011801820.1

36. Thiamine-phosphate kinase, EC 2.7.4.16
   ATP + Thiamin monophosphate → ADP + Thiamine diphosphate  (cytosol)
   Genes: WP_041377178.1 or WP_041377434.1

37. Thiamin pyrophosphatase, EC 3.6.1.15
   H2O + Thiamine diphosphate → H+ + Phosphate + Thiamin monophosphate  (cytosol)
   Genes: WP_041376817.1

38. Gamma-glutamylcysteine synthetase, EC 6.3.2.2
   ATP + L-Cysteine + L-Glutamate → ADP + Gamma-L-Glutamyl-L-cysteine + H+ + Phosphate  (cytosol)
   Genes: WP_011800714.1

39. Glutathione synthetase, EC 6.3.2.3
   ATP + Gamma-L-Glutamyl-L-cysteine + Glycine → ADP + Reduced glutathione + H+ + Phosphate  (cytosol)
   Genes: WP_011803098.1

40. Formaldehyde glutathione ligase (spontaneous), EC 4.4.1.22
   Formaldehyde + Reduced glutathione ⇌ Hydroxymethylglutathione  (cytosol)
   Genes: none (spontaneous)

41. Formaldehyde dehydrogenase, EC 1.1.1, 1.1.1.284
   Hydroxymethylglutathione + NAD+ ⇌ S-Formylglutathione + H+ + NADH  (cytosol)
   Genes: WP_011800638.1

42. S-Formylglutathione hydralase, EC 3.1.2.12
   S-Formylglutathione + H2O → Formate + Reduced glutathione + H+  (cytosol)
   Genes: WP_011800637.1

43. Glutathione oxidoreductase, EC 1.8.1.7
   Oxidized glutathione + H+ + NADPH ⇌ 2 Reduced glutathione + NADP+  (cytosol)
   Genes: WP_011802912.1

44. Glutamyl-tRNA synthetase, EC 6.1.1.24
   ATP + L-Glutamate + TRNA (Glu) → AMP + L-Glutamyl-tRNA(Glu) + Diphosphate  (cytosol)
   Genes: WP_011800505.1 or WP_011802307.1

45. Glutamyl-tRNA reductase, EC 1.2.1.70
   L-Glutamyl-tRNA(Glu) + H+ + NADPH → L-Glutamate 1-semialdehyde + NADP+ + TRNA (Glu)  (cytosol)
   Genes: WP_011800190.1

46. Glutamate-1-semialdehyde aminotransferase, EC 5.4.3.8
   L-Glutamate 1-semialdehyde ⇌ 5-Amino-4-oxopentanoate  (cytosol)
   Genes: WP_011802725.1

47. Porphobilinogen synthase, EC 4.2.1.24
   2 5-Amino-4-oxopentanoate → H+ + 2 H2O + Porphobilinogen  (cytosol)
   Genes: WP_011799627.1

48. Hydroxymethylbilane synthase, EC 4.3.1.8
   H2O + 4 Porphobilinogen → Hydroxymethylbilane + 4 Ammonium  (cytosol)
   Genes: WP_011802461.1

49. Uroporphyrinogen-III synthase, EC 4.2.1.75
   Hydroxymethylbilane → H2O + Uroporphyrinogen III  (cytosol)

50. Uroporphyrinogen methyltransferase, EC 2.1.1.107
   2 S-Adenosyl-L-methionine + Uroporphyrinogen III → 2 S-Adenosyl-L-homocysteine + Dihydrosirohydrochlorin + H+  (cytosol)
   Genes: WP_011800803.1 or WP_011801537.1 or WP_011802459.1

51. Sirohydrochlorin dehydrogenase (NAD), EC 1.3.1.76
   Dihydrosirohydrochlorin + NAD+ → H+ + NADH + Sirohydrochlorin  (cytosol)
   Genes: WP_011801537.1

52. Sirohydrochlorin ferrochelatase, EC 4.99.1.4
   Fe2+ + Sirohydrochlorin → 3 H+ + Siroheme  (cytosol)
   Genes: WP_011801537.1

53. Uroporphyrinogen decarboxylase (uroporphyrinogen III), EC 4.1.1.37
   4 H+ + Uroporphyrinogen III → 4 CO2 + Coproporphyrinogen III  (cytosol)
   Genes: WP_011799789.1

54. Coproporphyrinogen oxidase (O2 required), EC 1.3.3.3
   Coproporphyrinogen III + 2 H+ + O2 → 2 CO2 + 2 H2O + Protoporphyrinogen IX  (cytosol)
   Genes: WP_011801129.1

55. Protoporphyrinogen oxidase (aerobic), EC 1.3.3.4
   1.5 O2 + Protoporphyrinogen IX → 3 H2O + Protoporphyrin  (cytosol)
   Genes: WP_011799628.1 or WP_011800188.1

56. Ferrochelatase, EC 4.99.1.1
   Fe2+ + Protoporphyrin → 2 H+ + Protoheme  (cytosol)
   Genes: WP_011802346.1

57. Oxygen Independent coproporphyrinogen-III oxidase, EC 1.3.99.22
   2 S-Adenosyl-L-methionine + Coproporphyrinogen III → 2 CO2 + 2 5'-Deoxyadenosine + 2 L-Methionine + Protoporphyrinogen IX  (cytosol)
   Genes: WP_011800230.1 or WP_011800675.1 or WP_041376812.1

58. 5'-deoxyadenosine nuclosidase
   5'-Deoxyadenosine + H2O → 5'-deoxyribose + Adenine  (cytosol)
   Genes: WP_011803158.1

59. O-Phospho-4-hydroxy-L-threonine:2-oxoglutarate aminotransferase, EC 2.6.1.52
   L-Glutamate + 2-Oxo-3-hydroxy-4-phosphobutanoate ⇌ 2-Oxoglutarate + O-Phospho-4-hydroxy-L-threonine  (cytosol)
   Genes: WP_011802171.1

60. 4-amino-2-methyl-5-phosphomethylpyrimidine synthetase
   5-amino-1-(5-phospho-D-ribosyl)imidazole + H2O → 4-Amino-2-methyl-5-phosphomethylpyrimidine + 2 Formate + 4 H+  (cytosol)
   Genes: WP_011799455.1

61. Phosphomethylpyrimidine kinase, EC 2.7.4.7
   4-Amino-2-methyl-5-phosphomethylpyrimidine + ATP → 2-Methyl-4-amino-5-hydroxymethylpyrimidine diphosphate + ADP  (cytosol)
   Genes: WP_011801820.1 or WP_011802724.1

62. 2-Methyl-4-amino-5-hydroxymethylpyrimidine diphosphatase
   2-Methyl-4-amino-5-hydroxymethylpyrimidine diphosphate + H2O → 4-Amino-2-methyl-5-phosphomethylpyrimidine + H+ + Phosphate  (cytosol)
   Genes: WP_041376817.1

63. 4-amino-2-methyl-5-phosphomethylpyrimidine synthetase
   5-amino-1-(5-phospho-D-ribosyl)imidazole + H2O + NAD+ → 4-Amino-2-methyl-5-phosphomethylpyrimidine + 2 Formate + 3 H+ + NADH  (cytosol)
   Genes: WP_011799455.1

64. Aspartate 1-decarboxylase, EC 4.1.1.15
   L-Aspartate + H+ → Beta-Alanine + CO2  (cytosol)
   Genes: WP_011800347.1

65. Pantothenate synthase, EC 6.3.2.1
   Beta-Alanine + ATP + (R)-Pantoate → AMP + H+ + (R)-Pantothenate + Diphosphate  (cytosol)
   Genes: WP_011800344.1

66. Pantothenate kinase, EC 2.7.1.33
   ATP + (R)-Pantothenate → D-4'-Phosphopantothenate + ADP + H+  (cytosol)
   Genes: WP_011802879.1

67. Phosphopantothenate-cysteine ligase, EC 6.3.2.5
   D-4'-Phosphopantothenate + CTP + L-Cysteine → N-((R)-4-Phosphopantothenoyl)-L-cysteine + CMP + H+ + Diphosphate  (cytosol)
   Genes: WP_011800595.1

68. Phosphopantothenoylcysteine decarboxylase, EC 4.1.1.36
   N-((R)-4-Phosphopantothenoyl)-L-cysteine + H+ → CO2 + Pantetheine 4'-phosphate  (cytosol)
   Genes: WP_011800595.1

69. Pantetheine-phosphate adenylyltransferase, EC 2.7.7.3
   ATP + H+ + Pantetheine 4'-phosphate → Dephospho-CoA + Diphosphate  (cytosol)
   Genes: WP_041376518.1

70. Dephospho-CoA kinase, EC 2.7.1.24
   ATP + Dephospho-CoA → ADP + CoA + H+  (cytosol)
   Genes: WP_011800183.1

71. L-aspartate oxidase
   L-Aspartate + Ubiquinone-8 → H+ + Iminoaspartate + Ubiquinol-8  (cytosol)
   Genes: WP_011800367.1

72. L-aspartate oxidase, EC 1.5.99
   L-Aspartate + Fumarate → H+ + Iminoaspartate + Succinate  (cytosol)
   Genes: WP_011800367.1

73. L-aspartate oxidase, EC 1.4.3.16
   L-Aspartate + O2 → H+ + Hydrogen peroxide + Iminoaspartate  (cytosol)
   Genes: WP_011800367.1

74. Biotin synthase (ala-L producing)
   L-Cysteine + Dethiobiotin → L-Alanine + Biotin + 2 H+  (cytosol)
   Genes: WP_011803386.1

75. Biotin synthase, EC 2.8.1.6
   Dethiobiotin + 2 Sulfur ⇌ Biotin + Hydrogen sulfide  (cytosol)

76. Biotin synthase, EC 2.8.1.6
   S-Adenosyl-L-methionine + Dethiobiotin + Sulfur → Biotin + 5'-Deoxyadenosine + H+ + L-Methionine  (cytosol)
   Genes: WP_011803386.1

77. Cobinamide adenyltransferase, EC 2.5.1.17
   ATP + Cobinamide + H+ ⇌ Adenosyl cobinamide + Inorganic triphosphate  (cytosol)
   Genes: WP_011801536.1

78. Cob(I)alamin adenosyltransferase, EC 2.5.1.17
   ATP + Cob(I)alamin + H+ ⇌ Adenosylcobalamin + Inorganic triphosphate  (cytosol)
   Genes: WP_011801536.1

79. Cobinamide adenyltransferase
   ATP + Cobinamide + H2O → Adenosyl cobinamide + Phosphate + Diphosphate  (cytosol)
   Genes: WP_011801536.1

80. Cob(I)alamin adenosyltransferase, EC 2.5.1.17
   ATP + Cob(I)alamin + H2O → Adenosylcobalamin + Phosphate + Diphosphate  (cytosol)
   Genes: WP_011801536.1

81. Cyclic pyranopterin monophosphate synthase, EC 4.1.99.18
   GTP + H2O → Cyclic pyranopterin monophosphate + Diphosphate  (cytosol)
   Genes: WP_011801088.1 and WP_011803282.1

82. Molybdopterin synthase
   Cyclic pyranopterin monophosphate + Cu2+ + 2 MoaD Protein with thiocarboxylate → 5 H+ + 2 MoaD Protein with carboxylate + Molybdopterin  (cytosol)
   Genes: WP_011801612.1 and WP_011801613.1

83. Molybdopterin synthase sulfurylase
   ATP + H+ + MoaD Protein with carboxylate → MoaD Protein with bound AMP + Diphosphate  (cytosol)
   Genes: WP_041376999.1

84. MoaD sulfuration (nadh, assumed)
   IscS with bound sulfur + MoaD Protein with bound AMP + NADH → AMP + IscS sulfur acceptor protein + MoaD Protein with thiocarboxylate + NAD+  (cytosol)
   Genes: WP_011801613.1 and WP_011801676.1

85. ISC Cysteine desulfuration
   L-Cysteine + IscS sulfur acceptor protein → L-Alanine + IscS with bound sulfur  (cytosol)
   Genes: WP_011800983.1 or WP_011801676.1

86. ISC [2Fe-2S] regeneration
   [2Fe-1S] desulfurated iron-sulfur cluster + IscS with bound sulfur + IscU scaffold protein → 4 H+ + IscS sulfur acceptor protein + IscU with bound [2Fe-2S] cluster  (cytosol)
   Genes: (WP_011800969.1 and WP_011801676.1) or (WP_011801675.1 and WP_011801676.1)

87. ISC [2Fe-2S] Synthesis II
   FADH2 + 2 Fe2+ + 2 IscS with bound sulfur + IscU with bound [2Fe-2S] cluster → FAD + 6 H+ + 2 IscS sulfur acceptor protein + IscU with two bound [2Fe-2S] clusters  (cytosol)
   Genes: (WP_011800969.1 and WP_011801676.1 and WP_041376495.1) or (WP_011801675.1 and WP_011801676.1 and WP_041376495.1)

88. ISC [4Fe-4S] Reduction
   FADH2 + 2 H+ + IscU with two bound [2Fe-2S] clusters → FAD + IscU with bound [4Fe-4S] cluster  (cytosol)
   Genes: WP_011800969.1 or WP_011801675.1

89. ISC [4Fe-4S] Transfer
   4 H+ + IscU with bound [4Fe-4S] cluster → [4Fe-4S] iron-sulfur cluster + IscU scaffold protein  (cytosol)
   Genes: (WP_011800969.1 and WP_011801674.1) or (WP_011801674.1 and WP_011801675.1)

90. Lipoate synthase
   [4Fe-4S] iron-sulfur cluster + 2 S-Adenosyl-L-methionine + H+ + NAD+ + Octanoate (protein bound) → [2Fe-2S] iron-sulfur cluster + 2 5'-Deoxyadenosine + 2 Fe2+ + Lipoate (protein bound) + 2 L-Methionine + NADH  (cytosol)
   Genes: WP_011799675.1

91. Biotin synthase
   [2Fe-2S] iron-sulfur cluster + S-Adenosyl-L-methionine + Dethiobiotin → [2Fe-1S] desulfurated iron-sulfur cluster + Biotin + 5'-Deoxyadenosine + H+ + L-Methionine  (cytosol)
   Genes: WP_011803386.1

92. ISC [2Fe-2S] Transfer
   4 H+ + IscU with bound [2Fe-2S] cluster → [2Fe-2S] iron-sulfur cluster + IscU scaffold protein  (cytosol)
   Genes: (WP_011800969.1 and WP_011801674.1) or (WP_011801674.1 and WP_011801675.1)

93. Molybdopterin adenylyltransferase, EC 2.7.7.75
   ATP + H+ + Molybdopterin → Adenylated molybdopterin + Diphosphate  (cytosol)
   Genes: WP_011800788.1 or WP_011802160.1

94. Bis-molybdenum cofactor synthase
   Molybdenum cofactor + Adenylated molybdopterin → AMP + Bis-molybdenum cofactor + Cu2+  (cytosol)
   Genes: WP_011801086.1

95. Bis-molybdopterin guanine dinucleotide synthase (single GDP)
   Bis-molybdenum cofactor + GTP + H+ → Bis-molybdopterin mono-guanine dinucleotide + Diphosphate  (cytosol)
   Genes: WP_011800251.1 or WP_011801087.1 or (WP_011801087.1 and WP_011801615.1)

96. Bis-molybdopterin guanine dinucleotide synthase
   Bis-molybdopterin mono-guanine dinucleotide + GTP + H+ → Bis-molybdopterin guanine dinucleotide + Diphosphate  (cytosol)
   Genes: WP_011800251.1 or WP_011801087.1 or (WP_011801087.1 and WP_011801615.1)

97. Molybdenum cofactor synthase
   2 H+ + Molybdate + Adenylated molybdopterin → AMP + Cu2+ + H2O + Molybdenum cofactor  (cytosol)
   Genes: WP_011801086.1

98. 3,4-Dihydroxy-2-butanone-4-phosphate synthase, EC 4.1.99.12
   D-Ribulose 5-phosphate → 3,4-dihydroxy-2-butanone 4-phosphate + Formate + H+  (cytosol)
   Genes: WP_011802290.1

99. Riboflavin synthase, EC 2.5.1.78
   4-(1-D-Ribitylamino)-5-aminouracil + 3,4-dihydroxy-2-butanone 4-phosphate → 6,7-Dimethyl-8-(1-D-ribityl)lumazine + 2 H2O + Phosphate  (cytosol)
   Genes: WP_011802291.1

100. Riboflavin synthase, EC 2.5.1.9
   2 6,7-Dimethyl-8-(1-D-ribityl)lumazine → 4-(1-D-Ribitylamino)-5-aminouracil + Riboflavin  (cytosol)
   Genes: WP_011802289.1 or WP_011802291.1

101. Riboflavin kinase, EC 2.7.1.26
   ATP + Riboflavin → ADP + FMN + H+  (cytosol)
   Genes: WP_011802122.1 or WP_011802597.1

102. FMN adenylyltransferase, EC 2.7.7.2
   ATP + FMN + H+ → FAD + Diphosphate  (cytosol)
   Genes: WP_011802597.1

103. FMN reductase, EC 1.5.1.42
   FMN + H+ + NADH → Reduced FMN + NAD+  (cytosol)
   Genes: WP_011799467.1 or WP_011801806.1 or WP_049763750.1

104. FMN reductase, EC 1.5.1.39
   FMN + H+ + NADPH → Reduced FMN + NADP+  (cytosol)
   Genes: WP_011801806.1 or WP_049763750.1

105. 1,4-dihydroxy-2-napthoyl-CoA synthase
   H+ + O-Succinylbenzoyl-CoA → 1,4-dihydroxy-2-napthoyl-CoA + H2O  (cytosol)
   Genes: WP_011801511.1

106. 1,4-dihydroxy-2-napthoyl-CoA thioesterase
   1,4-dihydroxy-2-napthoyl-CoA + H2O → CoA + 1,4-Dihydroxy-2-naphthoate + H+  (cytosol)
   Genes: WP_083758051.1

107. Erythrose 4-phosphate dehydrogenase, EC 1.2.1.72
   D-Erythrose 4-phosphate + H2O + NAD+ ⇌ 4-Phospho-D-erythronate + 2 H+ + NADH  (cytosol)
   Genes: WP_011803408.1

108. Erythronate 4-phosphate (4per) dehydrogenase, EC 1.1.1.290
   4-Phospho-D-erythronate + NAD+ ⇌ H+ + NADH + 2-Oxo-3-hydroxy-4-phosphobutanoate  (cytosol)

109. GDP diphosphokinase, EC 2.7.6.5
   ATP + GDP → AMP + H+ + Guanosine 3',5'-bis(diphosphate)  (cytosol)
   Genes: WP_011800223.1 or WP_011801918.1

110. Guanosine-3',5'-bis(diphosphate) 3'-diphosphatase, EC 3.1.7.2
   H2O + Guanosine 3',5'-bis(diphosphate) → GDP + Diphosphate  (cytosol)
   Genes: WP_011800223.1

111. GTP cyclohydrolase I, EC 3.5.4.16
   GTP + H2O → 2-Amino-4-hydroxy-6-(erythro-1,2,3-trihydroxypropyl)dihydropteridine triphosphate + Formate + H+  (cytosol)
   Genes: WP_011800323.1

112. Dihydroneopterin triphosphate pyrophosphatase, EC 3.6.1.67
   2-Amino-4-hydroxy-6-(erythro-1,2,3-trihydroxypropyl)dihydropteridine triphosphate + H2O → Dihydroneopterin monophosphate + H+ + Diphosphate  (cytosol)
   Genes: WP_011800160.1 or WP_011800321.1 or WP_011803146.1 or WP_011803359.1 or WP_041376504.1 or WP_049763619.1

113. Dihydroneopterin monophosphate dephosphorylase, EC 3.6.1.-
   Dihydroneopterin monophosphate + H2O → Dihydroneopterin + Phosphate  (cytosol)
   Genes: WP_011800160.1 or WP_011803093.1 or WP_011803146.1 or WP_011803359.1 or WP_049763619.1

114. Dihydroneopterin aldolase reversible, EC 4.1.2.25
   Dihydroneopterin ⇌ 6-hydroxymethyl dihydropterin + Glycolaldehyde  (cytosol)

115. 6-hydroxymethyl-dihydropterin pyrophosphokinase, EC 2.7.6.3
   6-hydroxymethyl dihydropterin + ATP → 6-hydroxymethyl-dihydropterin pyrophosphate + AMP + H+  (cytosol)
   Genes: WP_011802363.1

116. GTP cyclohydrolase II (25drapp), EC 3.5.4.25
   GTP + 3 H2O → 2,5-Diamino-6-(ribosylamino)-4-(3H)-pyrimidinone 5'-phosphate + Formate + 2 H+ + Diphosphate  (cytosol)
   Genes: WP_011802290.1

117. Diaminohydroxyphosphoribosylaminopryrimidine deaminase (25drapp), EC 3.5.4.26
   2,5-Diamino-6-(ribosylamino)-4-(3H)-pyrimidinone 5'-phosphate + H+ + H2O → 5-Amino-6-(5'-phosphoribosylamino)uracil + Ammonium  (cytosol)
   Genes: WP_049763693.1

118. 5-amino-6-(5-phosphoribosylamino)uracil reductase, EC 1.1.1.193
   5-Amino-6-(5'-phosphoribosylamino)uracil + H+ + NADPH → 5-Amino-6-(5'-phosphoribitylamino)uracil + NADP+  (cytosol)
   Genes: WP_049763693.1

119. Pyrimidine phosphatase, EC 3.1.3.-
   5-Amino-6-(5'-phosphoribitylamino)uracil + H2O → 4-(1-D-Ribitylamino)-5-aminouracil + Phosphate  (cytosol)
   Genes: WP_011799879.1

120. GTP diphosphokinase, EC 2.7.6.5
   ATP + GTP → AMP + Guanosine 3'-diphosphate 5'-triphosphate + H+  (cytosol)
   Genes: WP_011800223.1 or WP_011801918.1

121. Guanosine 3'-diphosphate 5'-triphosphate 3'-diphosphatase, EC 3.1.7.2
   Guanosine 3'-diphosphate 5'-triphosphate + H2O → GTP + Diphosphate  (cytosol)
   Genes: WP_011800223.1

122. Guanosine-5'-triphosphate,3'-diphosphate diphosphatase, EC 3.6.1.40
   Guanosine 3'-diphosphate 5'-triphosphate + H2O → H+ + Phosphate + Guanosine 3',5'-bis(diphosphate)  (cytosol)
   Genes: WP_041376662.1

123. Hydroxymethylpyrimidine kinase (ATP), EC 2.7.1.49
   4-Amino-5-hydroxymethyl-2-methylpyrimidine + ATP → 4-Amino-2-methyl-5-phosphomethylpyrimidine + ADP + H+  (cytosol)
   Genes: WP_011801820.1 or WP_011802724.1

124. Lipoyl(octanoyl) transferase
   H+ + Octanoyl-ACP (n-C8:0ACP) → Acyl carrier protein + Octanoate (protein bound)  (cytosol)
   Genes: WP_011799676.1

125. 3-methyl-2-oxobutanoate hydroxymethyltransferase, EC 2.1.2.11
   3-Methyl-2-oxobutanoate + H2O + 5,10-Methylenetetrahydrofolate → 2-Dehydropantoate + 5,6,7,8-Tetrahydrofolate  (cytosol)
   Genes: WP_011800345.1

126. 2-dehydropantoate 2-reductase, EC 1.1.1.169
   2-Dehydropantoate + H+ + NADPH → NADP+ + (R)-Pantoate  (cytosol)
   Genes: WP_011800952.1

127. NAD diphosphatase, EC 3.6.1.9
   H2O + NAD+ → AMP + 2 H+ + NMN  (cytosol)
   Genes: WP_011801207.1 or WP_011802540.1

128. Nicotinamide-nucleotide adenylyltransferase, EC 2.7.7.18
   ATP + H+ + NMN → NAD+ + Diphosphate  (cytosol)
   Genes: WP_011803079.1

129. NAD kinase, EC 2.7.1.23
   ATP + NAD+ → ADP + H+ + NADP+  (cytosol)
   Genes: WP_011800319.1

130. NAD nucleosidase, EC 3.5.1.-
   H2O + NAD+ → ADPribose + H+ + Nicotinamide  (cytosol)

131. Nicotinamidase, EC 3.5.1.19
   H2O + Nicotinamide → Nicotinate + Ammonium  (cytosol)
   Genes: WP_011800744.1

132. Nicotinic acid mononucleotide pyrophosphorylase, EC 6.3.4.21
   ATP + H2O + Nicotinate + 5-Phospho-alpha-D-ribose 1-diphosphate → ADP + Nicotinate D-ribonucleotide + Phosphate + Diphosphate  (cytosol)
   Genes: WP_011801021.1

133. NAD synthase (nh3), EC 6.3.1.5
   ATP + Deamino-NAD+ + Ammonium → AMP + H+ + NAD+ + Diphosphate  (cytosol)
   Genes: WP_011801108.1 or WP_011803179.1

134. Nmn hydrolysis, EC 3.1.3.5
   H2O + NMN → Phosphate + N Ribosylnicotinamide C11H15N2O5  (extracellular space)
   Genes: WP_041377019.1

135. Naphthoate synthase, EC 4.1.3.36
   O-Succinylbenzoyl-CoA → CoA + 1,4-Dihydroxy-2-naphthoate  (cytosol)
   Genes: WP_011801511.1

136. Ribosylnicotinamide kinase, EC 2.7.1.22
   ATP + N Ribosylnicotinamide C11H15N2O5 → ADP + H+ + NMN  (cytosol)
   Genes: WP_011801335.1

137. Thiamine kinase, EC 2.7.1.89
   ATP + Thiamin → ADP + H+ + Thiamin monophosphate  (cytosol)
   Genes: WP_011802948.1

Genes: WP_041376817.1, WP_011803158.1, WP_011800350.1, WP_011801337.1, WP_011802280.1, WP_011803013.1, WP_011800195.1, WP_011800437.1, WP_011801757.1, WP_011799455.1, WP_049763693.1, WP_011800347.1, WP_011800367.1, WP_011801086.1, WP_011800251.1, WP_011801087.1, WP_011801615.1, WP_011803386.1, WP_011801536.1, WP_011800311.1, WP_011801088.1, WP_011803282.1, WP_011801129.1, WP_011800230.1, WP_011800675.1, WP_041376812.1, WP_011802290.1, WP_011802152.1, WP_041376543.1, WP_011800648.1, WP_011801511.1, WP_083758051.1, WP_011801989.1, WP_041376598.1, WP_011802175.1, WP_011802705.1, WP_011800160.1, WP_011803093.1, WP_011803146.1, WP_011803359.1, WP_049763619.1, WP_011800321.1, WP_041376504.1, WP_011800183.1, WP_011800952.1, WP_011801155.1, WP_011800902.1, WP_011803408.1, WP_011800638.1, WP_011802346.1, WP_011802597.1, WP_011799467.1, WP_011801806.1, WP_049763750.1, WP_011802725.1, WP_011800223.1, WP_011801918.1, WP_011800714.1, WP_011800190.1, WP_011800505.1, WP_011802307.1, WP_041376733.1, WP_011802912.1, WP_011803098.1, WP_011800323.1, WP_041376662.1, WP_011799756.1, WP_011800298.1, WP_011802461.1, WP_011801820.1, WP_011802724.1, WP_011802363.1, WP_011800969.1, WP_011801676.1, WP_011801675.1, WP_041376495.1, WP_011801674.1, WP_011800983.1, WP_011799676.1, WP_011799675.1, WP_011801263.1, WP_011802005.1, WP_011801613.1, WP_011800345.1, WP_011800788.1, WP_011802160.1, WP_011801612.1, WP_041376999.1, WP_011801207.1, WP_011802540.1, WP_011800319.1, WP_011801108.1, WP_011803179.1, WP_011801021.1, WP_011803079.1, WP_041377019.1, WP_011800744.1, WP_011798423.1, WP_011800348.1, WP_011801428.1, WP_011800166.1, WP_011802171.1, WP_011802739.1, WP_011800198.1, WP_011800344.1, WP_011801821.1, WP_011802362.1, WP_011799879.1, WP_011802879.1, WP_011799627.1, WP_011800595.1, WP_011799628.1, WP_011800188.1, WP_041376518.1, WP_011800349.1, WP_011802122.1, WP_011802291.1, WP_011802289.1, WP_011801335.1, WP_011800637.1, WP_011801537.1, WP_011799457.1, WP_011799458.1, WP_041377434.1, WP_011802948.1, WP_041377178.1, WP_011799459.1, WP_011801153.1, WP_011802562.1, WP_011800803.1, WP_011802459.1, WP_011799789.1

Subsystem: Cofactor and Prosthetic Group Biosynthesis